Organism: Pandoraea terrae. Proteins placed by automatic annotation (unreviewed entries).

Sub-pathway: iminoaspartate from L-aspartate (dehydrogenase route)
Step 1 of 1: aspartate dehydrogenase (EC 1.4.1.21). Genes: nadX (PTE30175_00097, A0A5E4RC68)
  L-aspartate + NADP(+) + H2O = oxaloacetate + NH4(+) + NADPH + H(+) [RHEA:11784]
  L-aspartate + NAD(+) + H2O = oxaloacetate + NH4(+) + NADH + H(+) [RHEA:11788]

Sub-pathway: iminoaspartate from L-aspartate (oxidase route)
Step 1 of 1: L-aspartate oxidase (EC 1.4.3.16). Genes: nadB (PTE30175_00025, A0A5E4RAI0)
  L-aspartate + O2 = iminosuccinate + H2O2 [RHEA:25876]

Sub-pathway: nicotinate D-ribonucleotide from nicotinate
Step 1 of 1: nicotinate phosphoribosyltransferase (EC 6.3.4.21). Genes: pncB2 (PTE30175_01578, A0A5E4TUC9)
  5-phospho-alpha-D-ribose 1-diphosphate + nicotinate + ATP + H2O = nicotinate beta-D-ribonucleotide + ADP + phosphate + diphosphate [RHEA:36163]

Sub-pathway: quinolinate from L-kynurenine
Step 2 of 3: kynureninase (EC 3.7.1.3). Genes: kynU (PTE30175_02071, A0A5E4UMK7)
  L-kynurenine + H2O = anthranilate + L-alanine + H(+) [RHEA:16813]
  3-hydroxy-L-kynurenine + H2O = 3-hydroxyanthranilate + L-alanine + H(+) [RHEA:25143]
Step 3 of 3: 3-hydroxyanthranilate 3,4-dioxygenase (EC 1.13.11.6). Genes: nbaC (PTE30175_03797, A0A5E4XHU8)
  3-hydroxyanthranilate + O2 = (2Z,4Z)-2-amino-3-carboxymuconate 6-semialdehyde [RHEA:17953]

Sub-pathway: quinolinate from iminoaspartate
Step 1 of 1: quinolinate synthase (EC 2.5.1.72). Genes: nadA (PTE30175_00023, A0A5E4R9R2)
  iminosuccinate + dihydroxyacetone phosphate = quinolinate + phosphate + 2 H2O + H(+) [RHEA:25888]

Sub-pathway: nicotinate D-ribonucleotide from quinolinate
Step 1 of 1: nicotinate-nucleotide diphosphorylase (carboxylating) (EC 2.4.2.19). Genes: PTE30175_00024 (A0A5E4R9S9), nadC_3 (PTE30175_00800, A0A5E4SN96)
  nicotinate beta-D-ribonucleotide + CO2 + diphosphate = quinolinate + 5-phospho-alpha-D-ribose 1-diphosphate + 2 H(+) [RHEA:12733]

Sub-pathway: deamido-NAD(+) from nicotinate D-ribonucleotide
Step 1 of 1: nicotinate-nucleotide adenylyltransferase (EC 2.7.7.18). Genes: nadD (PTE30175_00991, A0A5E4SWX0)
  nicotinate beta-D-ribonucleotide + ATP + H(+) = deamido-NAD(+) + diphosphate [RHEA:22860]

Sub-pathway: NAD(+) from deamido-NAD(+) (L-Gln route)
Step 1 of 1: NAD(+) synthase (glutamine-hydrolyzing) (EC 6.3.5.1). Genes: nadE (PTE30175_00241, A0A5E4RKQ3)
  deamido-NAD(+) + L-glutamine + ATP + H2O = L-glutamate + AMP + diphosphate + NAD(+) + H(+) [RHEA:24384]

Pathway: NAD(+) biosynthesis (cofactor biosynthesis) in Pandoraea terrae.
